Bradyrhizobium sp. CB82

Carbohydrate-active enzymes of this genome, by CAZy family (locus or protein name [GenBank protein]).
Taxonomy ID: 3039159
Lineage: cellular organisms; Bacteria; Pseudomonadati; Pseudomonadota; Alphaproteobacteria; Hyphomicrobiales; Nitrobacteraceae; Bradyrhizobium; unclassified Bradyrhizobium
Glycoside Hydrolases (GH) in 54 proteins; GlycosylTransferases (GT) in 77 proteins; Carbohydrate Esterases (CE) in 10 proteins; Auxiliary Activitys (AA) in 1 proteins; Carbohydrate-Binding Modules (CBM) in 6 proteins

GH1 (1): QA640_13800 [WFU43421.1]
GH3 (1): QA640_24745 (NagZ) [WFU37676.1]
GH10 (1): QA640_35560 [WFU39625.1]
GH12 (1): QA640_36555 [WFU39798.1]
GH13 (7): QA640_05985 (fragment) [WFU42043.1]; QA640_44555 [WFU45883.1]; QA640_43525 [WFU40937.1]; QA640_11230 [WFU42967.1]; QA640_11225 (TreS) [WFU42966.1]; QA640_11205 (TreY) [WFU42962.1]; QA640_43520 [WFU40936.1]
GH15 (1): QA640_11240 [WFU42969.1]
GH16 (3): QA640_34215 [WFU39379.1]; QA640_34295 [WFU45212.1]; QA640_40095 [WFU40320.1]
GH17 (1): QA640_24000 [WFU37541.1]
GH17+GT2 (1): QA640_24010 [WFU37542.1]
GH18 (1): QA640_35970 [WFU39699.1]
GH23 (11): QA640_26195 [WFU45131.1]; QA640_14505 [WFU43548.1]; QA640_39710 [WFU40261.1]; QA640_23520 [WFU37452.1]; QA640_30795 [WFU38771.1]; QA640_26475 [WFU37987.1]; QA640_24820 [WFU37690.1]; QA640_17520 [WFU44083.1]; QA640_11710 [WFU43053.1]; QA640_33120 [WFU39186.1]; QA640_22680 [WFU37303.1]
GH28 (1): QA640_36560 [WFU45239.1]
GH31 (2): QA640_17865 [WFU44149.1]; QA640_18450 [WFU44245.1]
GH51 (1): QA640_18400 [WFU44240.1]
GH71 (1): QA640_34505 [WFU39433.1]
GH77 (1): QA640_11235 (MalQ) [WFU42968.1]
GH79 (1): QA640_11115 [WFU42945.1]
GH102 (1): QA640_00790 [WFU41119.1]
GH103 (8): QA640_11585 [WFU43030.1]; QA640_07725 [WFU42346.1]; QA640_04915 [WFU41848.1]; QA640_33860 [WFU39311.1]; QA640_05850 [WFU42018.1]; QA640_24630 [WFU37653.1]; QA640_19870 [WFU44500.1]; QA640_22415 [WFU37255.1]
GH146 (1): QA640_39015 [WFU40143.1]
GH172 (1): QA640_41825 [WFU40630.1]
GH176 (1): QA640_30585 [WFU38739.1]
GHnc (2): QA640_38625 [WFU40075.1]; QA640_46510 [WFU45469.1]
GT2 (25): QA640_11490 (fragment) [WFU43012.1]; QA640_34225 [WFU39381.1]; QA640_08480 [WFU42486.1]; QA640_34585 [WFU39449.1]; QA640_15215 [WFU43660.1]; QA640_08250 [WFU44976.1]; QA640_33535 [WFU39251.1]; QA640_36675 (NodC) [WFU39818.1]; QA640_33775 [WFU39294.1]; QA640_34255 [WFU39387.1]; QA640_44975 (fragment) [WFU45948.1]; QA640_23090 [WFU37378.1]; QA640_34590 [WFU39450.1]; QA640_34235 [WFU39383.1]; QA640_34245 [WFU39385.1]; QA640_31265 [WFU38853.1]; QA640_08245 [WFU42441.1]; QA640_32245 [WFU39030.1]; QA640_16945 [WFU43985.1]; QA640_31135 [WFU38834.1]; QA640_39360 [WFU40200.1]; QA640_33790 [WFU39297.1]; QA640_15310 [WFU43679.1]; QA640_34310 [WFU39397.1]; QA640_33855 [WFU39310.1]
GT2+CEnc (1): QA640_34230 [WFU39382.1]
GT2+GT2 (1): QA640_22975 (fragment) [WFU37357.1]
GT4 (17): QA640_25785 [WFU37864.1]; QA640_31285 [WFU38857.1]; QA640_15730 [WFU43759.1]; QA640_15180 [WFU43653.1]; QA640_31280 [WFU38856.1]; QA640_34495 [WFU39432.1]; QA640_34250 [WFU39386.1]; QA640_22945 [WFU37351.1]; QA640_34500 [WFU45214.1]; QA640_34490 [WFU39431.1]; QA640_15590 [WFU43733.1]; QA640_22995 [WFU37361.1]; QA640_30595 [WFU38741.1]; QA640_22950 [WFU37352.1]; QA640_34580 [WFU39448.1]; QA640_31140 [WFU38835.1]; QA640_11830 [WFU43071.1]
GT4+GT2 (1): QA640_34555 [WFU39443.1]
GT5 (2): QA640_12665 (GlgA) [WFU43220.1]; QA640_30470 (GlgA) [WFU38718.1]
GT9 (1): QA640_15600 (WaaF) [WFU43735.1]
GT19 (1): QA640_25260 (LpxB) [WFU37772.1]
GT20 (2): QA640_39675 [WFU40255.1]; QA640_02500 [WFU41425.1]
GT23 (1): QA640_36645 [WFU39813.1]
GT25 (1): QA640_34260 [WFU39388.1]
GT26 (1): QA640_08230 [WFU42438.1]
GT28 (1): QA640_12005 (MurG) [WFU43101.1]
GT30 (1): QA640_08535 [WFU42495.1]
GT32 (1): QA640_01625 [WFU41264.1]
GT35 (1): QA640_03600 [WFU45352.1]
GT39 (1): QA640_34030 [WFU39344.1]
GT41 (1): QA640_26225 [WFU37940.1]
GT51 (6): QA640_29010 [WFU38449.1]; QA640_36620 [WFU39808.1]; QA640_43345 [WFU45308.1]; QA640_22095 [WFU44913.1]; QA640_23075 (PbpC) [WFU37375.1]; QA640_43480 [WFU40929.1]
GT119 (1): QA640_12000 (FtsW) [WFU43100.1]
GT121 (1): QA640_15615 [WFU43738.1]
GTnc (7): QA640_22985 [WFU37359.1]; QA640_15625 [WFU43740.1]; QA640_23000 [WFU37362.1]; QA640_44040 [WFU45809.1]; QA640_22990 [WFU37360.1]; QA640_34290 [WFU39394.1]; QA640_31250 [WFU38850.1]
CE4 (6): QA640_21325 [WFU44772.1]; QA640_36680 (NodB) [WFU39819.1]; QA640_26620 [WFU38009.1]; QA640_01310 [WFU41208.1]; QA640_13870 (PuuE) [WFU43434.1]; QA640_26625 [WFU38010.1]
CE8 (1): QA640_36550 [WFU39797.1]
CE9 (1): QA640_18460 (NagA) [WFU44247.1]
CE11 (1): QA640_12040 (LpxC) [WFU43108.1]
AA10 (1): QA640_36885 [WFU39854.1]
CBM48+GH13 (4): QA640_11215 (GlgX) [WFU42964.1]; QA640_11220 (GlgB) [WFU42965.1]; QA640_11210 (TreZ) [WFU42963.1]; QA640_17860 [WFU44148.1]
CBM50 (1): QA640_02295 [WFU41386.1]
CBM50+CBM50 (1): QA640_24690 [WFU37665.1]